Organism: Moritella yayanosii. Proteins placed by automatic annotation (unreviewed entries).

Member: 3-deoxy-8-phosphooctulonate synthase (EC 2.5.1.55). Genes: kdsA (MORIYA_3568, A0A330LVH2)
  D-arabinose 5-phosphate + phosphoenolpyruvate + H2O = 3-deoxy-alpha-D-manno-2-octulosonate-8-phosphate + phosphate [RHEA:14053]
Member: Kdo2-lipid IVA acyltransferase (EC 2.3.1.241). Genes: lpxL (MORIYA_3406, A0A330LV07)
  an alpha-Kdo-(2->4)-alpha-Kdo-(2->6)-lipid IVA + a fatty acyl-[ACP] = an alpha-Kdo-(2->4)-alpha-Kdo-(2->6)-(acyl)-lipid IVA + holo-[ACP] [RHEA:69396]
Member: acyl-Kdo2-lipid IVA acyltransferase (EC 2.3.1.243). Genes: lpxM (MORIYA_0634, A0A330LL30)
  an alpha-Kdo-(2->4)-alpha-Kdo-(2->6)-(acyl)-lipid IVA + a fatty acyl-[ACP] = an alpha-Kdo-(2->4)-alpha-Kdo-(2->6)-lipid A + holo-[ACP] [RHEA:69400]

Pathway: lipopolysaccharide biosynthesis (bacterial outer membrane biogenesis) in Moritella yayanosii.
